Organism: Pyrrhoderma noxium. Proteins placed by automatic annotation (unreviewed entries).

Sub-pathway: protein N(6)-(lipoyl)lysine from octanoyl-[acyl-carrier-protein]
Step 2 of 2: lipoyl synthase (EC 2.8.1.8). Genes: PNOK_0211500 (A0A286URD4)
  [[Fe-S] cluster scaffold protein carrying a second [4Fe-4S](2+) cluster] + N(6)-octanoyl-L-lysyl-[protein] + 2 oxidized [2Fe-2S]-[ferredoxin] + 2 S-adenosyl-L-methionine + 4 H(+) = [[Fe-S] cluster scaffold protein] + N(6)-[(R)-dihydrolipoyl]-L-lysyl-[protein] + 4 Fe(3+) + 2 hydrogen sulfide + 2 5'-deoxyadenosine + 2 L-methionine + 2 reduced [2Fe-2S]-[ferredoxin] [RHEA:16585]

Pathway: protein lipoylation via endogenous pathway (protein modification) in Pyrrhoderma noxium.
